Organism: Brassica oleracea
Source: PlantRegMap
Method: promoter motif matches that lie in conserved elements or pass the FunTFBS conservation filter

Targets with a functional binding site (FunTFBS) (40):
LOC106296514, LOC106298553, LOC106299393, LOC106300205, LOC106300213, LOC106300373, LOC106300629, LOC106300671, LOC106300687, LOC106302128, LOC106303043, LOC106304089, LOC106305931, LOC106306999, LOC106308088, LOC106309193, LOC106316019, LOC106318451, LOC106318652, LOC106318653, LOC106319591, LOC106320526, LOC106324700, LOC106325660, LOC106325848,
LOC106326235, LOC106326922, LOC106328911, LOC106331498, LOC106331556, LOC106332464, LOC106333796, LOC106336228, LOC106336551, LOC106337152, LOC106337501, LOC106343296, LOC106344672, LOC106345039, TRNAR-CCU

Targets with a motif in a conserved element (143):
LOC106327334, LOC106294943, LOC106302234, LOC106301049, LOC106320403, LOC106304619, LOC106304023, LOC106313392, LOC106305782, LOC106313255, LOC106316818, LOC106311607, LOC106331436, LOC106318563, LOC106312694, LOC106312617, LOC106317896, LOC106293246, rpl16, LOC106317982, LOC106307639, LOC106319142, LOC106300741, LOC106322751, LOC106329394,
LOC106343663, LOC106336327, LOC106298315, LOC106302424, LOC106327750, LOC106318922, TRNAR-UCU, LOC106300578, LOC106309135, LOC106344030, LOC106336545, LOC106299142, LOC106300641, orf115d, LOC106295174, LOC106318017, LOC106303670, LOC106304166, LOC106301888, LOC106319765, LOC106309354, LOC106311604, LOC106294655, LOC106325900, LOC106295774,
LOC106300672, LOC106324809, LOC106327975, LOC106336109, LOC106305415, LOC106336110, LOC106330502, LOC106322863, LOC106317176, LOC106335307, LOC106311012, LOC106303850, LOC106292994, LOC106299147, LOC106293159, LOC106301310, LOC106335857, LOC106311731, LOC106312889, LOC106297658, LOC106324854, LOC106320132, LOC106342298, LOC106322694, LOC106330433,
LOC106311020, LOC106318027, LOC106300674, LOC106343563, LOC106335116, LOC106331441, LOC106335370, LOC106340088, LOC106313772, LOC106325511, LOC106301394, TRNAK-UUU, LOC106320206, LOC106323694, LOC106294657, LOC106319036, LOC106313087, LOC106342884, LOC106314624, LOC106329331, LOC106324889, LOC106326893, LOC106323505, LOC106327355, LOC106304978,
LOC106315488, LOC106324351, LOC106320209, LOC106307985, LOC106301787, LOC106319092, LOC106315984, LOC106328486, LOC106332904, TRNAR-CCG, LOC106327546, LOC106335373, LOC106342819, LOC106322542, LOC106310530, orf108b, LOC106317430, LOC106323460, LOC106315603, LOC106338571, LOC106318029, LOC106314715, LOC106328466, LOC106311819, LOC106327248,
LOC106302124, LOC106340427, LOC106342645, LOC106332495, LOC106316353, LOC106340603, LOC106299561, LOC106303838, LOC106335025, LOC106331102, LOC106303735, LOC106322981, LOC106309551, LOC106341321, LOC106310790, LOC106304085, LOC106316670, LOC106294564

Regulon: LOC106316480 targets
Product: uncharacterized LOC106316480
